A KEGG organism pathway
Organism: Acidithiobacillus ferrianus (Prokaryotes > Bacteria > other Pseudomonadota > Acidithiobacillus)
Derived from the reference map by orthology, which does not show that the pathway is active here.
Only part of this genome's gene assignments is listed here.

Reactions
  Glycolate + Oxygen <=> Glyoxylate + Hydrogen peroxide (R00475, EC 1.1.3.15). Catalysed by glycolate dehydrogenase FAD-binding subunit: glcE (GL267_000170); glycolate dehydrogenase iron-sulfur subunit: glcF (GL267_000175).
  Glycine => L-Serine. 5,10-Methylenetetrahydrofolate + Glycine + H2O <=> Tetrahydrofolate + L-Serine (R00945, EC 2.1.2.1). Catalysed by glycine hydroxymethyltransferase: glyA (GL267_013025).
  Glycine => Ammonia. Glycine + Tetrahydrofolate + NAD+ <=> 5,10-Methylenetetrahydrofolate + Ammonia + CO2 + NADH + H+ (R01221, EC 1.4.1.27). Catalysed by glycine cleavage system P protein (glycine dehydrogenase) subunit 1: gcvPA (GL267_006330); dihydrolipoyl dehydrogenase: GL267_000735; glycine cleavage system T protein (aminomethyltransferase): gcvT (GL267_006320).
  Glycolate => Glyoxylate. Glycolate + Acceptor <=> Glyoxylate + Reduced acceptor (R00476, EC 1.1.99.14). Catalysed by glycolate dehydrogenase FAD-binding subunit: glcE; glycolate dehydrogenase iron-sulfur subunit: glcF.
  Acetate => Acetyl-CoA. ATP + Acetate + CoA <=> AMP + Diphosphate + Acetyl-CoA (R00235, EC 6.2.1.1). Catalysed by acetyl-CoA synthetase: acs (GL267_006840).
  N-Formylderivatives => Formate. 10-Formyltetrahydrofolate + H2O <=> Formate + Tetrahydrofolate (R00944, EC 3.5.1.10). Catalysed by formyltetrahydrofolate deformylase: purU (GL267_009520).

This pathway is Glyoxylate and dicarboxylate metabolism - Acidithiobacillus ferrianus.
KEGG pathway afh00630
Class: Metabolism > Carbohydrate metabolism
